TRNA-queuosine biosynthesis in Streptococcus parasanguinis ATCC 15912

Class: tRNA modification. Proteins placed by automatic annotation (unreviewed entries).

Member: tRNA-guanosine(34) preQ1 transglycosylase (EC 2.4.2.29). Genes: tgt (HMPREF0833_11585, F8DGD3)
  7-aminomethyl-7-carbaguanine + guanosine(34) in tRNA = 7-aminomethyl-7-carbaguanosine(34) in tRNA + guanine [RHEA:24104]
Member: S-adenosylmethionine:tRNA ribosyltransferase-isomerase (EC 2.4.99.17). Genes: queA (HMPREF0833_10187, F8DFE0)
  7-aminomethyl-7-carbaguanosine(34) in tRNA + S-adenosyl-L-methionine = epoxyqueuosine(34) in tRNA + adenine + L-methionine + 2 H(+) [RHEA:32155]
